putrescine biosynthesis II

Organism: Zea mays Ky21
Source: MaizeGDB_E2P2_Ky21 E2P2 pathway table (computationally predicted pathway/genome database)

Reaction steps:
1. L-arginine + H+ => agmatine + CO2 (EC 4.1.1.19; ARGDECARBOX-RXN; location: periplasm (sensu Gram-negative Bacteria), cytosol)
   enzyme: arginine decarboxylase, encoded by Zm00031ab035680, Zm00031ab066900, Zm00031ab192510, Zm00031ab368200, Zm00031ab372040, Zm00031ab392880
2. H2O + agmatine => ammonium + N-carbamoylputrescine (EC 3.5.3.12; AGMATINE-DEIMINASE-RXN)
   enzyme: agmatine deiminase, encoded by Zm00031ab442400
3. 2 H+ + N-carbamoylputrescine + H2O => putrescine + CO2 + ammonium (EC 3.5.1.53; N-CARBAMOYLPUTRESCINE-AMIDASE-RXN)
   enzyme: N-carbamoylputrescine amidase, encoded by Zm00031ab252990

Genes (8): Zm00031ab035680, Zm00031ab066900, Zm00031ab192510, Zm00031ab368200, Zm00031ab372040, Zm00031ab392880, Zm00031ab442400, Zm00031ab252990

Identifier: PWY-43
Pathway class: Putrescine Biosynthesis
Part of: superpathway of polyamine biosynthesis II
Linked pathways: putrescine -> spermidine biosynthesis I
Evidence in the reference record: computational

Summary (from the reference record of this pathway):
General Information: The polyamines (the most common of which are putrescine, spermidine and spermine) are a group of positively charged organic polycations that are involved in many biological processes, including binding to nucleic acids, stabilizing membranes, and stimulating several enzymes. In plants, polyamines have been involved in senescence and morphogenesis [PMID 11537482]. Their specific molecular functions in vivo are however not yet fully understood. putrescine and spermidine are found in all life forms, and spermine is found mostly in eukaryotes. putrescine is formed from L-arginine by arginine decarboxylase (ADC) (this pathway or, putatively, via putrescine biosynthesis I). [Note: putrescine can also be formed directly from L-ornithine by ornithine decarboxylase (ODC; EC 4.1.1.7). However, it has been shown in the literature that Arabidopsis thaliana most likely lacks enzymes catalyzing reaction EC 4.1.1.17 [PMID 11576438] (but is present in other plant species).] There are two flavors of the ADC pathway. In both cases L-arginine is first converted to agmatine by a biosynthetic arginine decarboxylase. However, in enterobacteria and mycobacteria agmatine is converted directly to putrescine by the enzyme agmatinase (this pathway), while in higher plants, Pseudomonas spp., Aeromonas spp., and lactic bacteria, agmatine is first hydrolyzed by agmatine deiminase into N-carbamoylputrescine and ammonia, and putrescine is formed by removal of the ureido group from N-carbamoylputrescine by the enzyme N-carbamoylputrescine amidohydrolase (this pathway).
